Methylglyoxal degradation in Pseudomonas japonica

Class: Secondary metabolite metabolism. Proteins placed by automatic annotation (unreviewed entries).

Sub-pathway: (R)-lactate from methylglyoxal
Step 1 of 2: lactoylglutathione lyase (EC 4.4.1.5). Genes: SAMN05444352_108138 (A0A239ERI4)
  (R)-S-lactoylglutathione = methylglyoxal + glutathione [RHEA:19069]
Step 2 of 2: hydroxyacylglutathione hydrolase (EC 3.1.2.6). Genes: gloB (SAMN05444352_11374, A0A239GMP6)
  an S-(2-hydroxyacyl)glutathione + H2O = a 2-hydroxy carboxylate + glutathione + H(+) [RHEA:21864]
